Cricetulus griseus_GCF_000223135.1.seed (wupeng1998/PEAR): Fatty Acid Degradation
Organism: Cricetulus griseus
12 reactions and 23 genes.
The model file names no subsystems; reactions are grouped by the subsystem or pathway that their identifiers have in BiGG, VMH, KEGG or MetaCyc, so a group may be only a fragment of its pathway.

reaction | equation | compartment | EC | gene rule | PMID
rxn02679_c0: Octanoyl-CoA:oxygen 2-oxidoreductase | FAD + H+ + Octanoyl-CoA ⇌ FADH2 + (2E)-Octenoyl-CoA | cytosol | 1.3.3.6, 1.3.99.-, 1.3.99.13 | XP_003498473.1 or XP_003497673.1 or XP_003499342.2 or XP_007648396.1 or XP_027293161.1 or XP_003511072.1 | -
rxn01451_c0: (S)-3-Hydroxybutanoyl-CoA:NAD+ oxidoreductase | NAD + (S)-3-Hydroxybutyryl-CoA ⇌ NADH + H+ + Acetoacetyl-CoA | cytosol | 1.1.1.211, 1.1.1.35 | XP_003504267.1 or XP_007611087.1 or XP_003515014.2 or XP_003496445.1 or XP_035293052.1 or XP_003504267.1 | -
rxn00178_c0: Acetyl-CoA:acetyl-CoA C-acetyltransferase | 2 Acetyl-CoA ⇌ CoA + Acetoacetyl-CoA | cytosol | 2.3.1.9 | XP_003505876.2 or XP_003497068.1 or XP_003496559.1 or XP_003505876.2 or XP_035315930.1 or XP_016831399.1 or XP_003503105.1 or XP_003508838.1 | -
rxn02720_c0: Lauroyl-CoA:(acceptor) 2,3-oxidoreductase | FAD + H+ + Lauroyl-CoA ⇌ FADH2 + (2E)-Dodecenoyl-CoA | cytosol | 1.3.3.6, 1.3.99.-, 1.3.99.13 | XP_003498473.1 or XP_003497673.1 or XP_003499342.2 or XP_007648396.1 or XP_027293161.1 or XP_003511072.1 | -
rxn03253_c0: Decanoyl-CoA:(acceptor) 2,3-oxidoreductase | FAD + H+ + Decanoyl-CoA ⇌ FADH2 + (2E)-Decenoyl-CoA | cytosol | 1.3.3.6, 1.3.99.-, 1.3.99.13 | XP_003498473.1 or XP_003497673.1 or XP_003499342.2 or XP_007648396.1 or XP_027293161.1 or XP_003511072.1 | -
rxn01802_c0: Glutaryl-CoA:(acceptor) 2,3-oxidoreductase (decarboxylating) | FAD + H+ + Glutaryl-CoA → CO2 + Crotonyl-CoA + FADH2 | cytosol | 1.3.99.7 | XP_003498473.1 or XP_003497673.1 or XP_003499342.2 or XP_007640730.2 or XP_016830817.1 or XP_035311398.1 or XP_035311397.1 | -
rxn00872_c0: Butanoyl-CoA:oxygen 2-oxidoreductase | Crotonyl-CoA + FADH2 → FAD + H+ + Butyryl-CoA | cytosol | 1.3.3.6, 1.3.8.1, 1.3.99.- | XP_003498473.1 or XP_003497673.1 or XP_003499342.2 or XP_007649357.1 or XP_007648396.1 or XP_027293161.1 or XP_003511072.1 | -
rxn02167_c0: (S)-3-Hydroxybutanoyl-CoA hydro-lyase | (S)-3-Hydroxybutyryl-CoA ⇌ H2O + Crotonyl-CoA | cytosol | 4.2.1.-, 4.2.1.17, 4.2.1.55 | XP_007611087.1 or XP_003515014.2 or XP_003496445.1 or XP_035293052.1 or XP_003504267.1 | -
rxn02803_c0: Tetradecanoyl-CoA:(acceptor) 2,3-oxidoreductase | FAD + H+ + Myristoyl-CoA ⇌ FADH2 + (2E)-Tetradecenoyl-CoA | cytosol | 1.3.3.6, 1.3.99.-, 1.3.99.13 | XP_003498473.1 or XP_003497673.1 or XP_003499342.2 | -
rxn02345_c0: (S)-3-Hydroxybutanoyl-CoA 3-epimerase | (S)-3-Hydroxybutyryl-CoA ⇌ (R)-3-Hydroxybutanoyl-CoA | cytosol | 5.1.2.3 | XP_003504267.1 | -
rxn00946_c0: Palmitoyl-CoA:oxygen 2-oxidoreductase | FAD + H+ + Palmitoyl-CoA ⇌ FADH2 + (2E)-Hexadecenoyl-CoA | cytosol | 1.3.3.6, 1.3.8.9, 1.3.99.- | XP_003498473.1 or XP_003497673.1 or XP_003499342.2 or XP_007648396.1 or XP_027293161.1 or XP_003511072.1 | -
rxn03251_c0: Hexanoyl-CoA:(acceptor) 2,3-oxidoreductase | FAD + H+ + Hexanoyl-CoA ⇌ FADH2 + (2E)-Hexenoyl-CoA | cytosol | 1.3.3.6, 1.3.8.1, 1.3.99.- | XP_003498473.1 or XP_003497673.1 or XP_003499342.2 or XP_007648396.1 or XP_027293161.1 or XP_003511072.1 | -

Genes: XP_003498473.1, XP_003497673.1, XP_003499342.2, XP_007648396.1, XP_027293161.1, XP_003511072.1, XP_003504267.1, XP_007611087.1, XP_003515014.2, XP_003496445.1, XP_035293052.1, XP_003505876.2, XP_003497068.1, XP_003496559.1, XP_035315930.1, XP_016831399.1, XP_003503105.1, XP_003508838.1, XP_007640730.2, XP_016830817.1, XP_035311398.1, XP_035311397.1, XP_007649357.1